A KEGG organism pathway
Organism: Pyrobaculum sp. WP30 (Prokaryotes > Archaea > Thermoproteota > Pyrobaculum)
The steps and any description are KEGG's general ones. This genome's genes are matched to them by orthology.

Genes:
- PYWP30_01815: translation initiation factor 2 subunit alpha (aeIF-2a) [K03237]
- PYWP30_00526: translation initiation factor 2 subunit beta (aeIF-2b) [K03238]
- PYWP30_01129: translation initiation factor 2 subunit gamma (aeIF-2g) [K03242]
- PYWP30_00344: Translation initiation factor 2B subunit, eIF-2B alpha/beta/delta family [K03680]
- PYWP30_01405: thermosome subunit [K04077; EC 5.6.1.7]
- PYWP30_01686: thermosome subunit [K04077; EC 5.6.1.7]

Name of this pathway: Integrated stress response (ISR) signaling pathway - Pyrobaculum sp. WP30
KEGG pathway pyw04156
Class: Cellular Processes > Cell growth and death
